RNA polymerase - Vespa crabro (European hornet)
KEGG pathway vcrb03020
Organism: Vespa crabro (European hornet) (Eukaryotes > Animals > Insects > Hymenoptera)
Derived from the reference map by orthology, which does not show that the pathway is active here.
Class: Genetic Information Processing > Transcription

Genes
  RpII140 (124432782): DNA-directed RNA polymerase II subunit RPB2 [K03010; EC 2.7.7.6]
  RpII215 (124424677): DNA-directed RNA polymerase II subunit RPB1 [K03006; EC 2.7.7.6]
  RpII33 (124426544): DNA-directed RNA polymerase II subunit RPB3 [K03011]
  Rpb11 (124429617): DNA-directed RNA polymerase II subunit RPB11 isoform X1 [K03008]
  Rpb7 (124431650): DNA-directed RNA polymerase II subunit RPB7 isoform X1 [K03015]
  RpII15 (124432245): DNA-directed RNA polymerase II subunit RPB9 [K03017]
  Polr2M (124427010): DNA-directed RNA polymerase II subunit GRINL1A [K21987]
  RpIII128 (124423404): DNA-directed RNA polymerase III subunit RPC2 [K03021; EC 2.7.7.6]
  Polr3A (124431819): DNA-directed RNA polymerase III subunit RPC1 isoform X1 [K03018; EC 2.7.7.6]
  l(2)37Cg (124423270): probable DNA-directed RNA polymerases I and III subunit RPAC2 [K03020]
  Polr1C (124431437): DNA-directed RNA polymerases I and III subunit RPAC1 [K03027]
  Polr3C (124421556): DNA-directed RNA polymerase III subunit RPC3 [K03023]
  RpIIIC53 (124426628): DNA-directed RNA polymerase III subunit RPC4 [K03026]
  Polr3E (124433182): DNA-directed RNA polymerase III subunit RPC5 [K14721]
  Polr3F (124428968): probable DNA-directed RNA polymerase III subunit RPC6 isoform X1 [K03025]
  Polr3G (124427032): DNA-directed RNA polymerase III subunit RPC7-like [K03024]
  Polr3H (124431489): DNA-directed RNA polymerase III subunit RPC8 isoform X1 [K03022]
  crcp (124426970): DNA-directed RNA polymerase III subunit RPC9 [K25304]
  RpI135 (124423773): DNA-directed RNA polymerase I subunit RPA2 isoform X1 [K03002; EC 2.7.7.6]
  RpI1 (124428487): DNA-directed RNA polymerase I subunit RPA1 isoform X1 [K02999; EC 2.7.7.6]
  RpI12 (124426085): DNA-directed RNA polymerase I subunit RPA12 [K03000]
  Polr1F (124426319): DNA-directed RNA polymerase I subunit RPA43 [K03004]
  124425058: uncharacterized protein LOC124425058 [K03005]
  Rpb5 (124425491): DNA-directed RNA polymerases I, II, and III subunit RPABC1 [K03013]
  RpII18 (124421712): DNA-directed RNA polymerases I, II, and III subunit RPABC2 [K03014]
  Rpb8 (124429513): DNA-directed RNA polymerases I, II, and III subunit RPABC3 isoform X1 [K03016]
  Rpb12 (124429707): DNA-directed RNA polymerases I, II, and III subunit RPABC4 [K03009]
  Rpb10 (124432390): DNA-directed RNA polymerases I, II, and III subunit RPABC5 [K03007]
